Gut microbiome atlas model msp_0149: Nitrogen metabolism
Organism: unclassified Bacteroides (metagenomic species pangenome msp_0149)
5 reactions.
The model file names no subsystems; reactions are grouped by the subsystem or pathway that their identifiers have in BiGG, VMH, KEGG or MetaCyc, so a group may be only a fragment of its pathway.

1. Carbonic acid hydro-lyase (rxn00102), EC 4.2.1.1
   H+ + H2CO3 <=> H2O + CO2  (cytosol)

2. Ammonia:(acceptor) oxidoreductase (rxn00109), EC 1.7.1.10, 1.7.99.1
   NADH + 2 H+ + Hydroxylamine => H2O + NAD + NH3  (cytosol)

3. ATP:carbamate phosphotransferase (rxn01016), EC 2.7.2.2
   ADP + Carbamoylphosphate => ATP + H+ + Carbamate  (cytosol)

4. ammonia:ferricytochrome-c oxidoreductase (rxn03978), EC 1.7.2.2
   2 H2O + NH3 + 6 Cytochrome c3+ => 8 H+ + Nitrite + 6 Cytochrome c2+  (cytosol)

5. ethylnitronate:oxygen 2-oxidoreductase (nitrite-forming) (rxn14250), EC 1.13.12.16
   O2 + FMNH2 + Ethylnitronate => H2O + FMN + Acetaldehyde + Nitrite  (cytosol)